# AALP_AA6G104800 targets

Organism: Arabis alpina
Source: PlantRegMap
Method: promoter motif matches that lie in conserved elements or pass the FunTFBS conservation filter

Targets with a functional binding site (FunTFBS) (20):
AALP_AA1G281500, MCM7, AALP_AA7G016800, AALP_AA2G229500, AALP_AA1G023200, AALP_AA3G001800, AALP_AA8G252300, AALP_AA2G158500, AALP_AA8G064800, AALP_AA7G199800, AALP_AA6G310100, AALP_AA4G119500, AALP_AA7G161800, AALP_AA8G362200, AALP_AA2G109200, AALP_AA8G252400, AALP_AA4G119400, AALP_AA7G159400, AALP_AA6G065500, AALP_AA7G058700

Targets with a motif in a conserved element (60):
AALP_AA1G053200, AALP_AA1G094100, AALP_AA1G094300, AALP_AA1G283900, AALP_AA1G300900, AALP_AA1G315700, AALP_AA2G015200, AALP_AA2G131400, AALP_AA2G133400, AALP_AA3G011800, AALP_AA3G014900, AALP_AA3G056400, AALP_AA3G061200, AALP_AA3G075800, AALP_AA4G020900, AALP_AA4G049100, AALP_AA4G145300, AALP_AA4G168100, AALP_AA4G204700, AALP_AA4G223100, AALP_AA4G247700, AALP_AA4G259100, AALP_AA5G006000, AALP_AA5G100300, AALP_AA5G100400,
AALP_AA5G116300, AALP_AA5G135800, AALP_AA5G139600, AALP_AA5G190300, AALP_AA5G268300, AALP_AA5G292500, AALP_AA6G055500, AALP_AA6G061900, AALP_AA6G118100, AALP_AA6G310500, AALP_AA6G355300, AALP_AA6G359000, AALP_AA7G001800, AALP_AA7G050800, AALP_AA7G160200, AALP_AA7G212600, AALP_AA7G245600, AALP_AA7G254800, AALP_AA7G257600, AALP_AA7G270600, AALP_AA8G045400, AALP_AA8G045500, AALP_AA8G045600, AALP_AA8G052300, AALP_AA8G062300,
AALP_AA8G123300, AALP_AA8G202500, AALP_AA8G292100, AALP_AA8G318500, AALP_AA8G401100, AALP_AA8G437500, AALP_AA8G511800, AALP_AA8G511900, AALP_AAs60861U000300, AALP_AAs67696U000600
